Glutathione biosynthesis in Cuscuta campestris

Class: Sulfur metabolism. Proteins placed by automatic annotation (unreviewed entries).

Sub-pathway: glutathione from L-cysteine and L-glutamate
Step 1 of 2: glutamate--cysteine ligase (EC 6.3.2.2). Genes: CCAM_LOCUS16691 (A0A484LEG8), CCAM_LOCUS25743 (A0A484M5U2)
  L-cysteine + L-glutamate + ATP = gamma-L-glutamyl-L-cysteine + ADP + phosphate + H(+) [RHEA:13285]

Not placed at a step:
Other members. Genes: CCAM_LOCUS25735 (A0A484M5Y5), CCAM_LOCUS25734 (A0A484M7C2)
